Lipid IV(A) biosynthesis in Vibrio aerogenes CECT 7868

Class: Glycolipid biosynthesis. Proteins placed by automatic annotation (unreviewed entries).

Sub-pathway: lipid IV(A) from (3R)-3-hydroxytetradecanoyl-[acyl-carrier-protein] and UDP-N-acetyl-alpha-D-glucosamine
Step 1 of 6: acyl-[acyl-carrier-protein]--UDP-N-acetylglucosamine O-acyltransferase (EC 2.3.1.129). Genes: lpxA (VA7868_00721, A0A1M5WGZ5)
  a (3R)-hydroxyacyl-[ACP] + UDP-N-acetyl-alpha-D-glucosamine = a UDP-3-O-[(3R)-3-hydroxyacyl]-N-acetyl-alpha-D-glucosamine + holo-[ACP] [RHEA:67812]
Step 2 of 6: UDP-3-O-acyl-N-acetylglucosamine deacetylase (EC 3.5.1.108). Genes: lpxC (VA7868_00832, A0A1M5WRJ3)
  a UDP-3-O-[(3R)-3-hydroxyacyl]-N-acetyl-alpha-D-glucosamine + H2O = a UDP-3-O-[(3R)-3-hydroxyacyl]-alpha-D-glucosamine + acetate [RHEA:67816]
Step 4 of 6: UDP-2,3-diacylglucosamine diphosphatase (EC 3.6.1.54). Genes: lpxH (VA7868_01023, A0A1M5X880)
  UDP-2-N,3-O-bis[(3R)-3-hydroxytetradecanoyl]-alpha-D-glucosamine + H2O = 2-N,3-O-bis[(3R)-3-hydroxytetradecanoyl]-alpha-D-glucosaminyl 1-phosphate + UMP + 2 H(+) [RHEA:25213]
Step 6 of 6: tetraacyldisaccharide 4'-kinase (EC 2.7.1.130). Genes: lpxK (VA7868_01006, A0A1M5X6L1)
  a lipid A disaccharide + ATP = a lipid IVA + ADP + H(+) [RHEA:67840]
